Tetrahydrofolate interconversion in Cohnella endophytica

Class: One-carbon metabolism. Proteins placed by automatic annotation (unreviewed entries).

Member: glycine hydroxymethyltransferase (EC 2.1.2.1). Genes: glyA (D7Z26_23755, A0A494XGU8)
  (6R)-5,10-methylene-5,6,7,8-tetrahydrofolate + glycine + H2O = (6S)-5,6,7,8-tetrahydrofolate + L-serine [RHEA:15481]
Member: methenyltetrahydrofolate cyclohydrolase (EC 3.5.4.9); methylenetetrahydrofolate dehydrogenase (NADP(+)) (EC 1.5.1.5). Genes: folD (D7Z26_04050, A0A494Y393)
  (6R)-5,10-methenyltetrahydrofolate + H2O = (6R)-10-formyltetrahydrofolate + H(+) [RHEA:23700]
  (6R)-5,10-methylene-5,6,7,8-tetrahydrofolate + NADP(+) = (6R)-5,10-methenyltetrahydrofolate + NADPH [RHEA:22812]
Other members. Genes: D7Z26_09240 (A0A494Y615)
